A KEGG organism pathway
Organism: Yarrowia lipolytica (Eukaryotes > Fungi > Ascomycetes > Dipodascomycetes)
Projected from a reference pathway through KEGG orthologs, so not all of it need apply to this organism.

[Reactions]
- (GlcA)1 (GlcNAc)2 <=> (GlcA)1 (GlcNAc)1. G00711 + H2O <=> G10008 + N-Acetyl-D-glucosamine (R10831, EC 3.2.1.52). Catalysed by beta-N-acetylhexosaminidase: YALI2_E00407g (2911805).

[Compounds on the reference map, across all species]
Dermatan sulfate; Keratan sulfate; Chondroitin 4-sulfate; Heparan sulfate; (GlcA)2 (GlcNAc)2; (GlcA)1 (GlcNAc)2; DWA-2; (Gal)1 (GlcNAc)1 (S)1; (Gal)2 (GlcNAc)2 (S)3; (Gal)2 (GlcNAc)2 (S)2; (GlcA)1 (GlcNAc)1; (GlcA)1 (GlcNAc)1 (S)1; (GlcA)1 (GlcNAc)1; Hyaluronic acid; (GalNAc)2 (GlcA)1 (S)2; (GlcA)2 (GlcN)1 (GlcNAc)1 (LIdoA)1 (S)4; (GlcA)2 (GlcN)1 (GlcNAc)1 (LIdoA)1 (S)3; (GlcA)2 (GlcN)1 (GlcNAc)1 (S)3; (GlcA)2 (GlcN)1 (GlcNAc)1 (S)2; (GlcA)2 (GlcNAc)2 (S)2; (GlcA)2 (GlcNAc)1 (S)2; (GlcA)2 (GlcNAc)1 (S)1; (GalNAc)2 (GlcA)1 (LIdoA)1 (S)3; (GalNAc)2 (GlcA)1 (LIdoA)1 (S)2; (GalNAc)2 (GlcA)1 (S)1; (Gal)1 (GlcNAc)2 (S)2; (Gal)1 (GlcNAc)2 (S)1

Name of this pathway: Glycosaminoglycan degradation - Yarrowia lipolytica
KEGG pathway yli00531
Class: Metabolism > Glycan biosynthesis and metabolism
